Organism: Beta vulgaris subsp. vulgaris
Source: MapMan bin assignment (MapMan store resource 534)

Sensor protein (1):
bv1_000650_phuh

Sensor protein (1):
bv3_054250_iytt

Transcriptional coactivator (1):
bv1_013610_atgu

Thermomorphogenesis regulation (2):
bv5_103910_hqhp, bv_005890_tddx

MapMan bin: External stimuli response > temperature > sensing and signalling
Identifier: 26.4.1
Parent bin: External stimuli response > temperature
Child terms with annotated genes: External stimuli response > temperature > sensing and signalling > temperature sensor protein (CNGC2) (1); External stimuli response > temperature > sensing and signalling > temperature sensor protein (PHY-B) (1); External stimuli response > temperature > sensing and signalling > transcriptional coactivator (HEMERA) (1); External stimuli response > temperature > sensing and signalling > thermomorphogenesis regulation (2)
